Siroheme biosynthesis in Cryptosporangium arvum DSM 44712

Class: Porphyrin-containing compound metabolism. Proteins placed by automatic annotation (unreviewed entries).

Sub-pathway: sirohydrochlorin from precorrin-2
Step 1 of 1: precorrin-2 dehydrogenase (EC 1.3.1.76). Genes: CryarDRAFT_1390 (A0A010ZNR5)
  precorrin-2 + NAD(+) = sirohydrochlorin + NADH + 2 H(+) [RHEA:15613]
